A KEGG organism pathway
Organism: Veillonella orientalis (Prokaryotes > Bacteria > other Bacillota > Veillonella)
The steps and any description are KEGG's general ones. This genome's genes are matched to them by orthology.

Reaction sequence 1
1. Acetyl-CoA <=> Acetyl phosphate. Acetyl-CoA + Orthophosphate <=> CoA + Acetyl phosphate (R00230, EC 2.3.1.8). Catalysed by phosphate acetyltransferase: VEIS_17490.
2. Acetyl phosphate <=> Acetate. ATP + Acetate <=> ADP + Acetyl phosphate (R00315, EC 2.7.2.1). Catalysed by acetate kinase: ackA (VEIS_09900).

Further reactions
Pyruvate <=> Acetyl-CoA. 2 Reduced ferredoxin + Acetyl-CoA + CO2 + 2 H+ <=> 2 Oxidized ferredoxin + Pyruvate + CoA (R01196, EC 1.2.7.1, 1.2.7.11). Catalysed by 2-oxoglutarate/2-oxoacid ferredoxin oxidoreductase subunit alpha: VEIS_14430; 2-oxoglutarate/2-oxoacid ferredoxin oxidoreductase subunit beta: porB (VEIS_14420); pyruvate-ferredoxin/flavodoxin oxidoreductase: nifJ2 (VEIS_13750).
Pyruvate <=> Acetyl-CoA. Pyruvate + CoA + Oxidized flavodoxin <=> Acetyl-CoA + CO2 + Reduced flavodoxin (R10866, EC 1.2.8.1). Catalysed by pyruvate-ferredoxin/flavodoxin oxidoreductase: nifJ2.
Pyruvate <=> Phosphoenolpyruvate. ATP + Pyruvate + H2O <=> AMP + Phosphoenolpyruvate + Orthophosphate (R00199, EC 2.7.9.2). Catalysed by pyruvate, water dikinase: pps (VEIS_08090).
Phosphoenolpyruvate => Pyruvate. ATP + Pyruvate <=> ADP + Phosphoenolpyruvate (R00200, EC 2.7.1.40). Catalysed by pyruvate kinase: pyk (VEIS_13900).
Acetyl-CoA + Formate <=> Pyruvate. Acetyl-CoA + Formate <=> CoA + Pyruvate (R00212, EC 2.3.1.54). Catalysed by formate C-acetyltransferase: VEIS_02410.
Acetyl-CoA => Acetoacetyl-CoA. 2 Acetyl-CoA <=> CoA + Acetoacetyl-CoA (R00238, EC 2.3.1.9). Catalysed by acetyl-CoA C-acetyltransferase: VEIS_11720.
(S)-Malate <=> Pyruvate. (S)-Malate + NAD+ <=> Pyruvate + CO2 + NADH + H+ (R00214, EC 1.1.1.38). Catalysed by malate dehydrogenase (oxaloacetate-decarboxylating): VEIS_04330.
Pyruvate => Oxaloacetate. ATP + Pyruvate + HCO3- <=> ADP + Orthophosphate + Oxaloacetate (R00344, EC 6.4.1.1). Catalysed by pyruvate carboxylase: pyc (VEIS_10740).
Pyruvate => Acetate. Pyruvate + Ubiquinone + H2O <=> Acetate + Ubiquinol + CO2 (R03145, EC 1.2.5.1). Catalysed by pyruvate dehydrogenase (quinone): poxB (VEIS_07040).
Acetate <=> Acetyl-CoA. Succinyl-CoA + Acetate <=> Acetyl-CoA + Succinate (R10343, EC 2.8.3.18). Catalysed by succinyl-CoA:acetate CoA-transferase: VEIS_10090.
Acetyl-CoA => alpha-Isopropylmalate. alpha-Isopropylmalate + CoA <=> Acetyl-CoA + 3-Methyl-2-oxobutanoic acid + H2O (R01213, EC 2.3.3.13). Catalysed by 2-isopropylmalate synthase: leuA (VEIS_00830).
(R)-Lactate => Pyruvate. (R)-Lactate + Acceptor <=> Pyruvate + Reduced acceptor (R00297, EC 1.1.99.6). Catalysed by D-lactate dehydrogenase: VEIS_18010.
Oxaloacetate <=> Phosphoenolpyruvate. ATP + Oxaloacetate <=> ADP + Phosphoenolpyruvate + CO2 (R00341, EC 4.1.1.49). Catalysed by phosphoenolpyruvate carboxykinase (ATP): pck (VEIS_01930).
Phosphoenolpyruvate => Pyruvate. Nucleoside triphosphate + Pyruvate <=> NDP + Phosphoenolpyruvate (R02320, EC 2.7.1.40). Catalysed by pyruvate kinase: pyk.
Oxaloacetate => Pyruvate. Oxaloacetate + 2 Sodium cation <=> Pyruvate + CO2 + 2 Sodium cation (R12212, EC 7.2.4.2). Catalysed by oxaloacetate decarboxylase (Na+ extruding) subunit alpha: VEIS_03800; carboxybiotin decarboxylase: VEIS_10000.
(S)-Malate <=> Fumarate. (S)-Malate <=> Fumarate + H2O (R01082, EC 4.2.1.2). Catalysed by fumarate hydratase subunit alpha: fumA (VEIS_15120); fumarate hydratase subunit beta: VEIS_15110; fumarate hydratase, class II: fumC (VEIS_16720).
(S)-Lactate <=> Pyruvate. (S)-Lactate + NAD+ <=> Pyruvate + NADH + H+ (R00703, EC 1.1.1.27). Catalysed by L-lactate dehydrogenase: ldh (VEIS_13240).
Acetaldehyde <=> Acetate. Acetaldehyde + NAD+ + H2O <=> Acetate + NADH + H+ (R00710, EC 1.2.1.3). Catalysed by aldehyde dehydrogenase (NAD+): VEIS_13660.
(R)-S-Lactoylglutathione => (R)-Lactate. (R)-S-Lactoylglutathione + H2O <=> Glutathione + (R)-Lactate (R01736, EC 3.1.2.6). Catalysed by hydroxyacylglutathione hydrolase: VEIS_05710, VEIS_09680.
(R)-S-Lactoylglutathione <=> Methylglyoxal. (R)-S-Lactoylglutathione <=> Glutathione + Methylglyoxal (R02530, EC 4.4.1.5). Catalysed by lactoylglutathione lyase: gloA (VEIS_13530).

This pathway is Pyruvate metabolism - Veillonella orientalis.
KEGG pathway vor00620
Class: Metabolism > Carbohydrate metabolism

Modules complete in this genome
Phosphate acetyltransferase-acetate kinase pathway, acetyl-CoA => acetate (M00579)
Pyruvate oxidation, pyruvate => acetyl-CoA (M00307)
